Secondary bile acid biosynthesis - Actinoallomurus sp. NBC_01490
KEGG pathway actq00121
Organism: Actinoallomurus sp. NBC_01490 (Prokaryotes > Bacteria > Actinomycetota > Actinoallomurus)
Derived from the reference map by orthology, which does not show that the pathway is active here.
Class: Metabolism > Lipid metabolism

The secondary bile acids are derived from the primary bile acids by the enzymatic action of intestinal bacteria through the process of deconjugation and dehydroxylation. The secondary bile acids in humans include deoxycholic acid and lithocholic acid, formed from the 7alpha-dehydroxylation of cholic acid and chenodeoxycholic acid, respectively.

Genes
- OG417_42060: SDR family oxidoreductase [K00076; EC 1.1.1.159]
